NAD(+) biosynthesis in Kaistella haifensis DSM 19056

Class: Cofactor biosynthesis. Proteins placed by automatic annotation (unreviewed entries).

Sub-pathway: iminoaspartate from L-aspartate (oxidase route)
Step 1 of 1: L-aspartate oxidase (EC 1.4.3.16). Genes: AP75_10125 (A0A246B8H2)
  L-aspartate + O2 = iminosuccinate + H2O2 [RHEA:25876]

Sub-pathway: nicotinate D-ribonucleotide from nicotinate
Step 1 of 1: nicotinate phosphoribosyltransferase (EC 6.3.4.21). Genes: pncB (AP75_01015, A0A246BD16)
  5-phospho-alpha-D-ribose 1-diphosphate + nicotinate + ATP + H2O = nicotinate beta-D-ribonucleotide + ADP + phosphate + diphosphate [RHEA:36163]

Sub-pathway: deamido-NAD(+) from nicotinate D-ribonucleotide
Step 1 of 1: nicotinate-nucleotide adenylyltransferase (EC 2.7.7.18). Genes: nadD (AP75_01235, A0A246BD39)
  nicotinate beta-D-ribonucleotide + ATP + H(+) = deamido-NAD(+) + diphosphate [RHEA:22860]

Sub-pathway: NAD(+) from deamido-NAD(+) (ammonia route)
Step 1 of 1: NAD(+) synthase (EC 6.3.1.5). Genes: AP75_09045 (A0A246B8S0)
  deamido-NAD(+) + NH4(+) + ATP = AMP + diphosphate + NAD(+) + H(+) [RHEA:21188]

Sub-pathway: quinolinate from iminoaspartate
Step 1 of 1: quinolinate synthase (EC 2.5.1.72). Genes: nadA (AP75_06850, A0A2D0A6K0)
  iminosuccinate + dihydroxyacetone phosphate = quinolinate + phosphate + 2 H2O + H(+) [RHEA:25888]

Not placed at a step:
Other members. Genes: AP75_10130 (A0A246B8F1)
